2766967.3 (emmamglass/ProbioticsAndWomensHealth): genome-scale metabolic model of Eikenella glucosivorans
File 2766967.3.sbml in the GitHub repository emmamglass/ProbioticsAndWomensHealth.

The model has 1036 reactions, 1159 metabolites and 694 genes. Metabolites by compartment: cytosol 1112, extracellular 47.
The model file names no subsystems; reactions are grouped by the subsystem or pathway that their identifiers have in BiGG, VMH, KEGG or MetaCyc, so a group may be only a fragment of its pathway.

Subsystems (reactions, genes):
- Reactions with no subsystem: 96, 98
- Purine metabolism: 66, 62
- Exchange and demand reactions: 48, 0
- Fatty acid biosynthesis: 41, 25
- Pyrimidine metabolism: 40, 40
- Transport: 40, 0
- Glycerophospholipid metabolism: 25, 17
- Glycine, serine and threonine metabolism: 24, 28
- Porphyrin and chlorophyll metabolism: 23, 31
- Cysteine and methionine metabolism: 22, 25
- Ubiquinone and other terpenoid-quinone biosynthesis: 21, 27
- Metabolism of xenobiotics by cytochrome P450: 21, 8
- Glycolysis / Gluconeogenesis: 20, 29
- Lipopolysaccharide biosynthesis: 20, 22
- Phenylalanine, tyrosine and tryptophan biosynthesis: 19, 22
- Arginine and proline metabolism: 18, 18
- Alanine, aspartate and glutamate metabolism: 17, 18
- Valine, leucine and isoleucine biosynthesis: 17, 11
- Pentose phosphate pathway: 16, 17
- Amino sugar and nucleotide sugar metabolism: 15, 15
- One carbon pool by folate: 15, 15
- Folate biosynthesis: 14, 13
- Nicotinate and nicotinamide metabolism: 14, 15
- Fatty acid elongation: 14, 5
- Vitamin B6 metabolism: 13, 11
- Valine, leucine and isoleucine degradation: 13, 8
- Pantothenate and CoA biosynthesis: 13, 16
- Terpenoid backbone biosynthesis: 12, 9
- Tryptophan metabolism: 11, 9
- Pyruvate metabolism: 11, 12
- Tyrosine metabolism: 11, 6
- Riboflavin metabolism: 10, 8
- Lysine biosynthesis: 10, 13
- Carotenoid biosynthesis: 10, 4
- Phenylalanine metabolism: 10, 16
- Fructose and mannose metabolism: 9, 10
- Fatty Acid Degradation: 8, 10
- Peptidoglycan biosynthesis: 8, 9
- Thiamine metabolism: 8, 8
- Citrate cycle (TCA cycle): 7, 14
- Nitrogen metabolism: 7, 9
- Drug metabolism - cytochrome P450: 7, 8
- Aminobenzoate degradation: 6, 8
- Methane metabolism: 6, 7
- Streptomycin biosynthesis: 6, 7
- Glyoxylate and dicarboxylate metabolism: 6, 14
- Glucosinolate biosynthesis: 6, 1
- Glutathione metabolism: 5, 8
- Selenocompound metabolism: 5, 16
- Limonene and pinene degradation: 5, 8
- beta-Alanine metabolism: 5, 7
- Histidine metabolism: 5, 5
- Chlorocyclohexane and chlorobenzene degradation: 5, 2
- Drug metabolism - other enzymes: 5, 4
- Butanoate metabolism: 5, 4
- Starch and sucrose metabolism: 4, 4
- Chloroalkane and chloroalkene degradation: 4, 7
- Pentose and glucuronate interconversions: 4, 5
- Propanoate metabolism: 4, 7
- Biotin metabolism: 4, 3
- Monoterpenoid biosynthesis: 4, 1
- Phenylpropanoid biosynthesis: 3, 3
- Ether lipid metabolism: 3, 2
- Nitrotoluene degradation: 3, 5
- Geraniol degradation: 3, 2
- Benzoate degradation: 3, 7
- D-Glutamine and D-glutamate metabolism: 3, 4
- Glycerolipid metabolism: 3, 5
- fatty acid beta-oxidation II (peroxisome): 3, 2
- Ascorbate and aldarate metabolism: 3, 4
- alpha-Linolenic acid metabolism: 3, 1
- Lysine degradation: 3, 4
- D-Alanine metabolism: 2, 3
- Butirosin and neomycin biosynthesis: 2, 3
- Inositol phosphate metabolism: 2, 2
- Cyanoamino acid metabolism: 2, 1
- Styrene degradation: 2, 3
- Naphthalene degradation: 2, 3
- Taurine and hypotaurine metabolism: 2, 3
- Fluorobenzoate degradation: 2, 2
- Toluene degradation: 2, 2
- molybdenum cofactor biosynthesis: 2, 7
- Caprolactam degradation: 2, 7
- Aminoacyl-tRNA biosynthesis: 2, 3
- Carbon fixation in photosynthetic organisms: 2, 2
- Sulfur metabolism: 2, 1
- pyoverdine I biosynthesis: 2, 0
- superpathway of cytosolic glycolysis (plants), pyruvate dehydrogenase and TCA cycle: 1, 5
- pyruvate fermentation to acetate and lactate I: 1, 7
- Clavulanic acid biosynthesis: 1, 2
- Biosynthesis of unsaturated fatty acids: 1, 5
- Biosynthesis of type II polyketide backbone: 1, 1
- Phosphonate and phosphinate metabolism: 1, 1
- unsaturated, even numbered fatty acid beta-oxidation: 1, 2
- Kdo transfer to lipid IVA III (Chlamydia): 1, 3
- Biosynthesis of siderophore group nonribosomal peptides: 1, 1
- Galactose metabolism: 1, 4
- cyanate degradation: 1, 3
- superpathway of seleno-compound metabolism: 1, 2
- glycerol degradation V: 1, 1
- Lipoic acid metabolism: 1, 1
- Retinol metabolism: 1, 3
- Arachidonic acid metabolism: 1, 1
- superpathway of (Kdo)2-lipid A biosynthesis: 1, 1
- Ethylbenzene degradation: 1, 1
- enterobacterial common antigen biosynthesis: 1, 1
- C5-Branched dibasic acid metabolism: 1, 2
- mannosylfructose biosynthesis: 1, 1
- Biosynthesis of ansamycins: 1, 1
- Glycosphingolipid biosynthesis - ganglio series: 1, 1
- N-Glycan biosynthesis: 1, 1
- 9-decynoate biosynthesis: 1, 0
- mevalonate pathway II (archaea): 1, 0
- iron reduction and absorption: 1, 0
- L-methionine biosynthesis IV (archaea): 1, 0
- assimilatory sulfate reduction II: 1, 0
- L-lysine biosynthesis I: 1, 0
- poly(ribitol phosphate) wall teichoic acid biosynthesis I (B. subtilis): 1, 0
- rubber biosynthesis: 1, 0
- Synthesis and degradation of ketone bodies: 1, 0
- nitrate reduction I (denitrification): 1, 0
- nitrite-dependent anaerobic methane oxidation: 1, 0

Biomass reaction Biomass Reaction: 0.4 Protein biosynthesis + 0.15 RNA transcription + 0.05 DNA replication + 0.05 Lipid + 0.2 Cell Wall polymer + 0.2 Cofactor Pool + 20 H2O + 20 ATP => Biomass + 20 ADP + 20 Phosphate